EMBL GEMs Dichelobacter nodosus VCS1703A: Fatty Acid Metabolism
Organism: Dichelobacter nodosus VCS1703A
7 reactions.
The model file names no subsystems; reactions are grouped by the subsystem or pathway that their identifiers have in BiGG, VMH, KEGG or MetaCyc, so a group may be only a fragment of its pathway.

1. Palmitoyl CoA desaturase  n C160CoA   n C161CoA, EC 1.14.19.1
   H+ + NADPH + O2 + Palmitoyl-CoA (n-C16:0CoA) → 2 H2O + Hexadecenoyl-CoA (n-C16:1CoA) + NADP+  (cytosol)

2. Stearoyl CoA desaturase  n C180CoA   n C181CoA, EC 1.14.19.1
   H+ + NADPH + O2 + Stearoyl-CoA (n-C18:0CoA) → 2 H2O + NADP+ + Octadecenoyl-CoA (n-C18:1CoA)  (cytosol)

3. FAO10
   ATP + 9 CoA + 7 FAD + 8 H2O + 8 NAD+ + Octadecenoate (n-C18:1) → 9 Acetyl-CoA + AMP + 7 FADH2 + 8 H+ + 8 NADH + Diphosphate  (cytosol)

4. PLIPA1E160, EC 3.1.1.32
   H2O + Phosphatidylethanolamine (dihexadecanoyl, n-C16:0) → 2-Acyl-sn-glycero-3-phosphoethanolamine (n-C16:0) + H+ + Hexadecanoate (n-C16:0)  (cytosol)

5. PLIPA1E180, EC 3.1.1.32
   H2O + Phosphatidylethanolamine (dioctadecanoyl, n-C18:0) → 2-Acyl-sn-glycero-3-phosphoethanolamine (n-C18:0) + H+ + Octadecanoate (n-C18:0)  (cytosol)

6. Fatty acid oxidation (octadecanoate)
   ATP + 9 CoA + 8 FAD + 8 H2O + 8 NAD+ + Octadecanoate (n-C18:0) → 9 Acetyl-CoA + AMP + 8 FADH2 + 8 H+ + 8 NADH + Diphosphate  (cytosol)

7. FAS200
   3 H+ + Malonyl-CoA + 2 NADPH + Octadecanoate (n-C18:0) → CO2 + CoA + H2O + 2 NADP+ + Arachidic acid  (cytosol)